One subsystem of EMBL GEMs Magnetospirillum moscoviense BB 1, a genome-scale metabolic model of Magnetospirillum moscoviense BB 1: 53 reactions and 57 genes.
The model file names no subsystems; reactions are grouped by the subsystem or pathway that their identifiers have in BiGG, VMH, KEGG or MetaCyc, so a group may be only a fragment of its pathway.

- D-Ribulose 5-phosphate <-> D-Arabinose 5-phosphate in the cytosol. Arabinose-5-phosphate isomerase (EC 5.3.1.13), encoded by WP_068496652.1.
- N-acetylmuramate 6-phosphate + H2O -> N-Acetyl-D-glucosamine 6-phosphate + D-Lactate in the cytosol. N-acetylmuramate 6-phosphate hydrolase (EC 4.2.1.126), no gene assigned.
- N-Acetyl-D-mannosamine 6-phosphate <-> N-Acetyl-D-glucosamine 6-phosphate in the cytosol. N-acetylmannosamine 6-phosphate epimerase (EC 5.1.3.9), no gene assigned.
- N-Acetylneuraminate -> N-Acetyl-D-mannosamine + Pyruvate in the cytosol. N-Acetylneuraminate lyase (EC 4.1.3.3), no gene assigned.
- N-Acetyl-D-mannosamine + ATP -> N-Acetyl-D-mannosamine 6-phosphate + ADP + H+ in the cytosol. N-acetyl-D-mannosamine kinase (EC 2.7.1.60), encoded by WP_068501750.1.
- Acetaldehyde + H2O + NAD+ -> Acetate + 2 H+ + NADH in the cytosol. Aldehyde dehydrogenase (acetaldehyde, NAD) (EC 1.2.1.5), encoded by WP_068500389.1 or WP_068503674.1 or WP_082910832.1.
- Butanal + H2O + NAD+ -> Butyrate (n-C4:0) + 2 H+ + NADH in the cytosol. Aldehyde dehydrogenase (butanal, NAD), encoded by WP_068500389.1.
- Butanal + H2O + Ferredoxin (oxidized form 4:2) <-> Butyrate (n-C4:0) + 3 H+ + Ferredoxin (reduced form 4:2) in the cytosol. Butyraldehyde:ferredoxin oxidoreductase, no gene assigned.
- 2-Oxobutanoate + CoA + Ferredoxin (oxidized form 4:2) <-> CO2 + H+ + Propanoyl-CoA + Ferredoxin (reduced form 4:2) in the cytosol. Pyruvate synthase, no gene assigned.
- (S)-3-Methyl-2-oxopentanoate + CoA + Ferredoxin (oxidized form 4:2) <-> CO2 + H+ + 2-Methylbutanoyl-CoA + Ferredoxin (reduced form 4:2) in the cytosol. 3-methyl-2-oxopentanoate dehydrogenase (ferredoxin), no gene assigned.
- Phosphate + Propanoyl-CoA -> CoA + Propanoyl phosphate in the cytosol. Phosphate acetyltransferase (EC 2.3.1.8), no gene assigned.
- ADP + Propanoyl phosphate <-> ATP + Propionate (n-C3:0) in the cytosol. Propionate kinase (EC 2.7.2.15), encoded by WP_068497603.1.
- ATP + CoA + Propionate (n-C3:0) -> ADP + Phosphate + Propanoyl-CoA in the cytosol. Acetate-CoA ligase (ADP-forming) (EC 6.2.1.13), encoded by WP_068498770.1.
- Allantoate + 2 H+ + 2 H2O -> CO2 + 2 Ammonium + (-)-Ureidoglycolate in the cytosol. Allantoate amidohydrolase (EC 3.5.3.9), no gene assigned.
- D Arabinose <-> D-Ribulose in the cytosol. L-fucose isomerase (EC 5.3.1.3), encoded by WP_068503537.1.
- H2O + Cyclic diguanosine monophosphate -> H+ + 5-Phosphoguanylyl(3->5)guanosine in the cytosol. 3,5-cyclic-nucleotide phosphodiesterase, encoded by WP_068499206.1 or WP_068499342.1 or WP_068500293.1 or WP_068501351.1 or WP_068503023.1 or WP_068503588.1 or WP_068504053.1 or WP_068504835.1 or WP_068504901.1 or WP_082910675.1 or WP_082910902.1 or WP_082911010.1.
- Cytidine + H2O -> Cytosine + D-Ribose in the cytosol. Cytidine hydrolase (EC 3.2.2.8), no gene assigned.
- ATP + D-Ribose -> ADP + H+ + Alpha-D-Ribose 5-phosphate in the cytosol. Ribokinase (EC 2.7.1.15), encoded by WP_068501795.1 or WP_068504373.1.
- Alpha-D-Ribose 1-phosphate <-> Alpha-D-Ribose 5-phosphate in the cytosol. Phosphopentomutase (EC 5.4.2, 5.4.2.2, 5.4.2.7), encoded by WP_068503054.1.
- D-tartrate -> H2O + Oxaloacetate in the cytosol. D(-)-tartrate dehydratase (EC 4.2.1.81), encoded by WP_068504015.1.
- Formyl-CoA + Oxalate <-> Formate + Oxalyl-CoA in the cytosol. Formyl-CoA Transferase (EC 2.8.3.16), encoded by WP_068501261.1.
- Glycerol 3-phosphate + NADP+ <-> Dihydroxyacetone phosphate + H+ + NADPH in the cytosol. Glycerol-3-phosphate dehydrogenase (NADP) (EC 1.1.1.94), encoded by WP_068498778.1.
- D-Tagatose 1,6-biphosphate <-> Dihydroxyacetone phosphate + Glyceraldehyde 3-phosphate in the cytosol. Tagatose-bisphosphate aldolase (EC 4.1.2.40), no gene assigned.
- D-Glucosamine 6-phosphate + H2O -> D-Fructose 6-phosphate + Ammonium in the cytosol. Glucosamine-6-phosphate deaminase (EC 3.5.99.6), encoded by WP_068503093.1.
- D-Mannose 6-phosphate <-> D-Fructose 6-phosphate in the cytosol. Mannose-6-phosphate isomerase (EC 5.3.1.8), encoded by WP_068498020.1.
- ATP + D-Fructose -> ADP + D-Fructose 6-phosphate + H+ in the cytosol. Hexokinase (D-fructose:ATP) (EC 2.7.1.4), encoded by WP_082910950.1.
- Hydroxypyruvate <-> 2-Hydroxy-3-oxopropanoate in the cytosol. Hydroxypyruvate isomerase (EC 5.3.1.22), encoded by WP_068497185.1.
- H+ + Hydroxypyruvate + NADH -> (R)-Glycerate + NAD+ in the cytosol. Hydroxypyruvate reductase (NADH) (EC 1.1.1.81), encoded by WP_068498839.1 or WP_068501101.1.
- Myo-Inositol + NADP+ <-> H+ + NADPH + 2-Inosose in the cytosol. Ketoinositol reductase, encoded by WP_068498049.1.
- H2O + L-Lactaldehyde + NAD+ -> 2 H+ + L-Lactate + NADH in the cytosol. Lactaldehyde dehydrogenase (EC 1.2.1.22), encoded by WP_068500389.1.
- 2-Methylcitrate -> Cis-2-Methylaconitate + H2O in the cytosol. 2-methylcitrate dehydratase (EC 4.2.1.79), no gene assigned.
- Cis-2-Methylaconitate + H2O <-> Methylisocitrate in the cytosol. 2-methylisocitrate dehydratase (EC 4.2.1.99), encoded by WP_068501796.1.
- Succinyl-CoA -> (S)-Methylmalonyl-CoA in the cytosol. Methylmalonyl-CoA mutase, encoded by WP_068496639.1.
- H+ + (S)-Methylmalonyl-CoA -> CO2 + Propanoyl-CoA in the cytosol. Methylmalonyl-CoA decarboxylase (EC 4.1.1.9), no gene assigned.
- (R)-Methylmalonyl-CoA <-> (S)-Methylmalonyl-CoA in the cytosol. Methylmalonyl-CoA epimerase (EC 5.1.99.1), encoded by WP_068499620.1 or WP_068504685.1.
- Succinyl-CoA -> (R)-Methylmalonyl-CoA in the cytosol. Methylmalonyl-CoA mutase (EC 5.4.99.2), encoded by WP_068496639.1.
- ATP + CoA + Phenylacetic acid -> AMP + Phenylacetyl-CoA + Diphosphate in the cytosol. Phenylacetate-CoA ligase (EC 6.2.1.30), encoded by WP_068499246.1 or WP_068499296.1 or WP_068500386.1.
- ATP + D-Tagatose 6-phosphate -> ADP + H+ + D-Tagatose 1,6-biphosphate in the cytosol. Phosphofructokinase (EC 2.7.1.56), encoded by WP_068496244.1.
- 2-Phosphoglycolate + H2O -> Glycolate + Phosphate in the cytosol. Phosphoglycolate phosphatase (EC 3.1.3.18), encoded by WP_068497493.1 or WP_068499561.1 or WP_068503572.1 or WP_082910986.1.
- D-Glucose 1-phosphate <-> D-Glucose 6-phosphate in the cytosol. Phosphoglucomutase (EC 5.4.2.5), encoded by WP_068497493.1.
- D-Glucose 6-phosphate + UDPglucose -> H+ + Alpha,alpha'-Trehalose 6-phosphate + UDP in the cytosol. Alpha,alpha-trehalose-phosphate synthase (UDP-forming) (EC 2.4.1.15), encoded by WP_068500623.1.
- H2O + Alpha,alpha'-Trehalose 6-phosphate -> Phosphate + Trehalose in the cytosol. Trehalose-phosphatase (EC 3.1.3.12), encoded by WP_068500621.1.
- Trehalose <-> Maltose in the cytosol. Maltose trehalose isomerase (EC 5.4.99.16), no gene assigned.
- Maltose + Maltotriose -> D-Glucose + Maltotetraose in the cytosol. Amylomaltase (maltotriose) (EC 2.4.1.25), encoded by WP_068501907.1.
- Maltose + Maltotetraose -> D-Glucose + Maltopentaose in the cytosol. Amylomaltase (maltotetraose) (EC 2.4.1.25), encoded by WP_068501907.1.
- Maltose + Maltopentaose -> D-Glucose + Maltohexaose in the cytosol. Amylomaltase (maltopentaose) (EC 2.4.1.25), encoded by WP_068501907.1.
- Maltose + Maltohexaose -> D-Glucose + Maltoheptaose in the cytosol. Amylomaltase (maltohexaose) (EC 2.4.1.25), encoded by WP_068501907.1.
- Maltopentaose -> Maltotriosyltrehalose in the cytosol. Maltooligosyltrehalose synthase (maltopentaose), no gene assigned.
- H2O + Maltotriosyltrehalose -> Maltotriose + Trehalose in the cytosol. Maltooligosyltrehalose trehalohydrolase (maltotriosyltrehalose), no gene assigned.
- D-Mannose 1-phosphate <-> D-Mannose 6-phosphate in the cytosol. Phosphomannomutase (EC 5.4.2.8), encoded by WP_068498020.1 or WP_068503057.1.
- H2O + D-Mannose 6-phosphate -> D-Mannose + Phosphate in the cytosol. Mannose 6-phosphate phosphatase, encoded by WP_082910749.1.
- ATP + D-Mannose -> ADP + H+ + D-Mannose 6-phosphate in the cytosol. Hexokinase (D-mannose:ATP) (EC 2.7.1.7), no gene assigned.
- UDPglucose <-> UDPgalactose in the cytosol. UDPglucose 4-epimerase (EC 5.1.3.2), encoded by WP_068498086.1 or WP_068498206.1 or WP_068498913.1 or WP_068498916.1 or WP_068499450.1 or WP_068504205.1 or WP_082910713.1.

Genes: WP_068496652.1, WP_068498770.1, WP_068500389.1, WP_068503674.1, WP_082910832.1, WP_068501907.1, WP_068501750.1, WP_068503537.1, WP_068499206.1, WP_068499342.1, WP_068500293.1, WP_068501351.1, WP_068503023.1, WP_068503588.1, WP_068504053.1, WP_068504835.1, WP_068504901.1, WP_082910675.1, WP_082910902.1, WP_082911010.1, WP_068504015.1, WP_068501261.1, WP_068498778.1, WP_068503093.1, WP_082910950.1, WP_068497185.1, WP_068498839.1, WP_068501101.1, WP_068498049.1, WP_068498020.1, WP_068501796.1, WP_068499620.1, WP_068504685.1, WP_068496639.1, WP_082910749.1, WP_068499246.1, WP_068499296.1, WP_068500386.1, WP_068496244.1, WP_068497493.1, WP_068499561.1, WP_068503572.1, WP_082910986.1, WP_068503057.1, WP_068497603.1, WP_068503054.1, WP_068501795.1, WP_068504373.1, WP_068500621.1, WP_068500623.1, WP_068498086.1, WP_068498206.1, WP_068498913.1, WP_068498916.1, WP_068499450.1, WP_068504205.1, WP_082910713.1

Subsystem: Alternate Carbon Metabolism